# Acetobacter tropicalis BDGP1

Carbohydrate-active enzymes of this genome, by CAZy family (locus or protein name [GenBank protein]).
Taxonomy ID: 104102
Lineage: cellular organisms; Bacteria; Pseudomonadati; Pseudomonadota; Alphaproteobacteria; Acetobacterales; Acetobacteraceae; Acetobacter
Glycoside Hydrolases (GH) in 28 proteins; GlycosylTransferases (GT) in 65 proteins; Carbohydrate Esterases (CE) in 3 proteins; Carbohydrate-Binding Modules (CBM) in 3 proteins

GH3 (2): CIW82_05425 [ATJ90215.1]; CIW82_05575 [ATJ90238.1]
GH13 (1): CIW82_13650 (TreY) [ATJ91585.1]
GH15 (1): CIW82_13680 [ATJ91591.1]
GH20 (1): CIW82_06345 [ATJ92465.1]
GH23 (9): CIW82_17855 [ATJ92781.1]; CIW82_06875 [ATJ90454.1]; CIW82_02090 [ATJ89664.1]; CIW82_15505 [ATJ91875.1]; CIW82_14105 [ATJ91656.1]; CIW82_05075 [ATJ90155.1]; CIW82_12940 [ATJ91459.1]; CIW82_17805 [ATJ92778.1]; CIW82_13390 [ATJ91538.1]
GH24 (2): CIW82_08610 [ATJ90745.1]; CIW82_08110 [ATJ90652.1]
GH37 (1): CIW82_03515 [ATJ92388.1]
GH77 (1): CIW82_13655 (MalQ) [ATJ91586.1]
GH103 (1): CIW82_12585 [ATJ92636.1]
GH144 (1): CIW82_05910 [ATJ90292.1]
GH171 (1): CIW82_06360 [ATJ90364.1]
GH186 (1): CIW82_04470 [ATJ92412.1]
GHnc (1): CIW82_18660 [ATJ92924.1]
GT1 (1): CIW82_06585 [ATJ90401.1]
GT2 (18): CIW82_03550 [ATJ89905.1]; CIW82_16935 [ATJ92104.1]; CIW82_16940 [ATJ92105.1]; CIW82_17270 [ATJ92160.1]; CIW82_10385 [ATJ91033.1]; CIW82_07130 [ATJ90491.1]; CIW82_16645 [ATJ92052.1]; CIW82_16245 [ATJ91989.1]; CIW82_16660 [ATJ92055.1]; CIW82_00880 [ATJ89489.1]; CIW82_01570 [ATJ89591.1]; CIW82_07080 [ATJ90482.1]; CIW82_16980 (fragment) [ATJ92753.1]; CIW82_01325 [ATJ89553.1]; CIW82_06150 [ATJ90331.1]; CIW82_16650 [ATJ92053.1]; CIW82_00975 [ATJ89505.1]; CIW82_04475 [ATJ92411.1]
GT2+GTnc (3): CIW82_02015 [ATJ89653.1]; CIW82_11495 [ATJ91220.1]; CIW82_06225 [ATJ90343.1]
GT4 (13): CIW82_03070 [ATJ89832.1]; CIW82_08840 [ATJ90782.1]; CIW82_15880 [ATJ91928.1]; CIW82_09100 [ATJ90823.1]; CIW82_00960 [ATJ89502.1]; CIW82_16495 [ATJ92029.1]; CIW82_11500 [ATJ91221.1]; CIW82_11005 [ATJ91127.1]; CIW82_00935 [ATJ89499.1]; CIW82_06235 [ATJ90345.1]; CIW82_10355 [ATJ91029.1]; CIW82_03565 [ATJ89908.1]; CIW82_09105 [ATJ90824.1]
GT4+GT2 (1): CIW82_03860 [ATJ89960.1]
GT4+GT4 (1): CIW82_03855 (fragment) [ATJ92393.1]
GT4+GTnc (1): CIW82_00970 [ATJ89504.1]
GT5 (1): CIW82_13675 [ATJ91590.1]
GT9 (2): CIW82_16490 [ATJ92028.1]; CIW82_08850 [ATJ92531.1]
GT17 (1): CIW82_09965 [ATJ90964.1]
GT19 (1): CIW82_16520 (LpxB) [ATJ92741.1]
GT20 (1): CIW82_01375 [ATJ89562.1]
GT21 (1): CIW82_02140 [ATJ89672.1]
GT28 (1): CIW82_09290 (MurG) [ATJ92542.1]
GT30 (1): CIW82_12735 [ATJ91421.1]
GT32 (1): CIW82_00885 (fragment) [ATJ89490.1]
GT51 (1): CIW82_04590 [ATJ90077.1]
GT84+GH189+GH94 (1): CIW82_13960 [ATJ92665.1]
GT111 (1): CIW82_09970 [ATJ90965.1]
GT112 (1): CIW82_06005 [ATJ90307.1]
GT119 (2): CIW82_04660 [ATJ90089.1]; CIW82_09295 [ATJ90856.1]
GTnc (6): CIW82_17685 [ATJ92227.1]; CIW82_07975 [ATJ92515.1]; CIW82_12080 [ATJ91319.1]; CIW82_18065 [ATJ92293.1]; CIW82_10170 [ATJ90999.1]; CIW82_15000 [ATJ92700.1]
CE4 (1): CIW82_13745 [ATJ91603.1]
CE9 (1): CIW82_04490 (NagA) [ATJ90060.1]
CE11 (1): CIW82_09255 [ATJ90849.1]
CBM48+GH13 (3): CIW82_13660 (TreZ) [ATJ91587.1]; CIW82_13670 [ATJ91589.1]; CIW82_13665 (GlgX) [ATJ91588.1]